Organism: Trinickia fusca. Proteins placed by automatic annotation (unreviewed entries).

Member: long-chain-acyl-CoA dehydrogenase (EC 1.3.8.8); medium-chain acyl-CoA dehydrogenase (EC 1.3.8.7). Genes: D7S89_01785 (A0A494XT37)
  a long-chain 2,3-saturated fatty acyl-CoA + oxidized [electron-transfer flavoprotein] + H(+) = a long-chain (2E)-enoyl-CoA + reduced [electron-transfer flavoprotein] [RHEA:17721]
  a medium-chain 2,3-saturated fatty acyl-CoA + oxidized [electron-transfer flavoprotein] + H(+) = a medium-chain (2E)-enoyl-CoA + reduced [electron-transfer flavoprotein] [RHEA:14477]
Member: 3-hydroxyacyl-CoA dehydrogenase (EC 1.1.1.35). Genes: D7S89_10225 (A0A494XEH9), D7S89_00685 (A0A494XNB4), D7S89_03565 (A0A494XRZ4)
  a (3S)-3-hydroxyacyl-CoA + NAD(+) = a 3-oxoacyl-CoA + NADH + H(+) [RHEA:22432]

Pathway: fatty acid beta-oxidation (lipid metabolism) in Trinickia fusca.
